Pathway: Mannose type O-glycan biosynthesis - Actinocatenispora thailandica
KEGG pathway atl00515
Organism: Actinocatenispora thailandica (Prokaryotes > Bacteria > Actinomycetota > Actinocatenispora)
The steps and any description are KEGG's general ones. This genome's genes are matched to them by orthology.
Class: Metabolism > Glycan biosynthesis and metabolism

Biosynthesis of mammalian O-mannosyl glycans is initiated by the transfer of mannose from mannose-P-Dol to serine or threonine residue, followed by extensions with N-acetylglucosamine (GlcNAc) and galactose (Gal) to generate core M1, M2 and M3 glycans. Core M1 and M2 glycans can then be further attached by fucose residues, sialic acid terminals and sulfatded glucuroinc acid terminals. Core M3 glycan is involved in the synthesis of alpha-dystroglycan, a heavily glycosylated protein found in muscle and brain tissues. Core M3 glycan contains a tandem repeat of ribitol 5-phosphate (Rbo5P) and -alpha3-GlcA-beta3-Xyl- repeating structures. Defects of genes encoding core glycans and modified core M3 glycans are associated with various congenital diseases, such as muscular dystrophies caused by reduced O-mannosylation of alpha-dystroglycan in skeletal muscles.

Reactions:
- Dolichyl phosphate D-mannose + [Protein]-L-serine => (Man)1 (Ser/Thr)1. Dolichyl phosphate D-mannose + [Protein]-L-serine <=> Dolichyl phosphate + G13027 (R07620, EC 2.4.1.109). Catalysed by dolichyl-phosphate-mannose-protein mannosyltransferase: Athai_04370.
